Riboflavin/FAD biosynthesis in Bacillus thuringiensis serovar kurstaki HD73

Genome GCF_000338755.1 (Bacilli); 7 of 12 orthologous groups present.

- ribA, GTP cyclohydrolase II (COG0807; EC 3.5.4.25): HD73_RS18165 (WP_000258865.1, 245 aa), HD73_RS21955 (WP_000468979.1, 397 aa)
  GTP + 4 H2O = 2,5-diamino-6-hydroxy-4-(5-phosphoribosylamino)-pyrimidine + formate + 2 phosphate + 3 H(+)
- RibD1, Diaminohydroxyphosphoribosylaminopyrimidine deaminase (COG0117; EC 3.5.4.26): HD73_RS18160 (WP_000889429.1, 367 aa), HD73_RS21945 (WP_000131983.1, 370 aa)
  2,5-diamino-6-hydroxy-4-(5-phosphoribosylamino)-pyrimidine + H2O + H(+) = 5-amino-6-(5-phospho-D-ribosylamino)uracil + NH4(+)
- RibD2, 5-amino-6-(5-phosphoribosylamino)uracil reductase (COG1985; EC 1.1.1.193): HD73_RS18160 (WP_000889429.1, 367 aa), HD73_RS21945 (WP_000131983.1, 370 aa)
  5-amino-6-(5-phospho-D-ribitylamino)uracil + NADP(+) = 5-amino-6-(5-phospho-D-ribosylamino)uracil + NADPH + H(+)
- RibB, 3,4-dihydroxy-2-butanone 4-phosphate synthase (COG0108; EC 4.1.99.12): HD73_RS21955 (WP_000468979.1, 397 aa)
  D-ribulose 5-phosphate = (2S)-2-hydroxy-3-oxobutyl phosphate + formate + H(+)
- RibE, 6,7-dimethyl-8-ribityllumazine synthase (COG0054; EC 2.5.1.78): HD73_RS21960 (WP_000230899.1, 153 aa)
  (2S)-2-hydroxy-3-oxobutyl phosphate + 5-amino-6-(D-ribitylamino)uracil = 6,7-dimethyl-8-(1-D-ribityl)lumazine + phosphate + 2 H2O + H(+)
- RibC, Riboflavin synthase (COG0307; EC 2.5.1.9): HD73_RS21950 (WP_000493898.1, 214 aa)
  2 6,7-dimethyl-8-(1-D-ribityl)lumazine + H(+) = 5-amino-6-(D-ribitylamino)uracil + riboflavin
- RibF1, FAD synthase (COG0196; EC 2.7.7.2): HD73_RS20350 (WP_000766704.1, 323 aa)
  FMN + ATP + H(+) = FAD + diphosphate
Not found in this genome: gch3 (COG2429), ArfB (COG1402), RibCA (COG1731), RifK (COG1339), RibL (COG0615)
